L-leucine biosynthesis in Akanthomyces lecanii

Class: Amino-acid biosynthesis. Proteins placed by automatic annotation (unreviewed entries).

Sub-pathway: L-leucine from 3-methyl-2-oxobutanoate
Step 2 of 4: 3-isopropylmalate dehydratase (EC 4.2.1.33). Genes: LLEC1_04551 (A0A179IK31)
  (2R,3S)-3-isopropylmalate = (2S)-2-isopropylmalate [RHEA:32287]
